Photobacterium_phosphoreum_A12_bc58__testmultiplegenomes.RAST.fbamodel (TheMEMOLab/SalmonMicrobialGenomeAtlas_SMGA): Glycine, serine and threonine metabolism
Organism: Photobacterium phosphoreum
26 reactions and 46 genes.
The model file names no subsystems; reactions are grouped by the subsystem or pathway that their identifiers have in BiGG, VMH, KEGG or MetaCyc, so a group may be only a fragment of its pathway.

reaction | equation | compartment | EC | gene rule | PMID
ATP:L-aspartate 4-phosphotransferase | ATP + L-Aspartate ⇌ ADP + 4-Phospho-L-aspartate | cytosol_0 | 2.7.2.4 | Photobacterium_phosphoreum_A12_bc58__testmultiplegenomes.RAST.CDS.36 or Photobacterium_phosphoreum_A12_bc58__testmultiplegenomes.RAST.CDS.298 or Photobacterium_phosphoreum_A12_bc58__testmultiplegenomes.RAST.CDS.391 or Photobacterium_phosphoreum_A12_bc58__testmultiplegenomes.RAST.CDS.390 or Photobacterium_phosphoreum_A12_bc58__testmultiplegenomes.RAST.CDS.33 or Photobacterium_phosphoreum_A12_bc58__testmultiplegenomes.RAST.CDS.1128 or Photobacterium_phosphoreum_A12_bc58__testmultiplegenomes.RAST.CDS.34 or Photobacterium_phosphoreum_A12_bc58__testmultiplegenomes.RAST.CDS.35 | -
L-Aspartate-4-semialdehyde:NADP+ oxidoreductase (phosphorylating) | NADPH + H+ + 4-Phospho-L-aspartate → NADP + Phosphate + L-Aspartate4-semialdehyde | cytosol_0 | 1.2.1.11 | Photobacterium_phosphoreum_A12_bc58__testmultiplegenomes.RAST.CDS.3096 or Photobacterium_phosphoreum_A12_bc58__testmultiplegenomes.RAST.CDS.2987 | -
L-Homoserine:NAD+ oxidoreductase | NAD + L-Homoserine ⇌ NADH + H+ + L-Aspartate4-semialdehyde | cytosol_0 | 1.1.1.3 | Photobacterium_phosphoreum_A12_bc58__testmultiplegenomes.RAST.CDS.390 or Photobacterium_phosphoreum_A12_bc58__testmultiplegenomes.RAST.CDS.391 or Photobacterium_phosphoreum_A12_bc58__testmultiplegenomes.RAST.CDS.1128 | -
L-Homoserine:NADP+ oxidoreductase | NADP + L-Homoserine ⇌ NADPH + H+ + L-Aspartate4-semialdehyde | cytosol_0 | 1.1.1.3 | Photobacterium_phosphoreum_A12_bc58__testmultiplegenomes.RAST.CDS.390 or Photobacterium_phosphoreum_A12_bc58__testmultiplegenomes.RAST.CDS.1128 or Photobacterium_phosphoreum_A12_bc58__testmultiplegenomes.RAST.CDS.391 | -
ATP:(R)-glycerate 3-phosphotransferase | ATP + Glycerate → ADP + H+ + 3-Phosphoglycerate | cytosol_0 | 2.7.1.31 | Photobacterium_phosphoreum_A12_bc58__testmultiplegenomes.RAST.CDS.166 | -
3-Phospho-D-glycerate:NAD+ 2-oxidoreductase | NAD + 3-Phosphoglycerate ⇌ NADH + H+ + 3-Phosphonooxypyruvate | cytosol_0 | 1.1.1.95 | Photobacterium_phosphoreum_A12_bc58__testmultiplegenomes.RAST.CDS.95 or Photobacterium_phosphoreum_A12_bc58__testmultiplegenomes.RAST.CDS.822 or Photobacterium_phosphoreum_A12_bc58__testmultiplegenomes.RAST.CDS.96 | -
3-Phosphoserine:2-oxoglutarate aminotransferase | 2-Oxoglutarate + phosphoserine ⇌ L-Glutamate + 3-Phosphonooxypyruvate | cytosol_0 | 2.6.1.52 | Photobacterium_phosphoreum_A12_bc58__testmultiplegenomes.RAST.CDS.1823 | -
Aminoacetone:oxygen oxidoreductase(deaminating)(flavin-containing) | H2O + O2 + Aminoacetone → NH3 + H2O2 + 2-Oxopropanal | cytosol_0 | 1.4.3.21, 1.4.3.4 | Photobacterium_phosphoreum_A12_bc58__testmultiplegenomes.RAST.CDS.4846 | -
D-Glycerate:NADP+ 2-oxidoreductase | NADP + Glycerate ⇌ NADPH + H+ + Hydroxypyruvate | cytosol_0 | 1.1.1.79, 1.1.1.81 | Photobacterium_phosphoreum_A12_bc58__testmultiplegenomes.RAST.CDS.979 | -
L-Serine:pyruvate aminotransferase | Pyruvate + L-Serine ⇌ L-Alanine + Hydroxypyruvate | cytosol_0 | 2.6.1.51 | Photobacterium_phosphoreum_A12_bc58__testmultiplegenomes.RAST.CDS.297 | -
D Glycerate NAD plus 2 oxidoreductase | NAD + Glycerate ⇌ NADH + H+ + Hydroxypyruvate | cytosol_0 | 1.1.1.26, 1.1.1.29, 1.1.1.81 | Photobacterium_phosphoreum_A12_bc58__testmultiplegenomes.RAST.CDS.979 | -
ATP:L-homoserine O-phosphotransferase | ATP + L-Homoserine → ADP + H+ + O-Phospho-L-homoserine | cytosol_0 | 2.7.1.39 | Photobacterium_phosphoreum_A12_bc58__testmultiplegenomes.RAST.CDS.1130 or Photobacterium_phosphoreum_A12_bc58__testmultiplegenomes.RAST.CDS.1129 | -
O phospho L homoserine phosphate lyase adding waterL threonine forming | H2O + O-Phospho-L-homoserine → Phosphate + L-Threonine | cytosol_0 | 4.2.3.1, 4.2.99.2 | Photobacterium_phosphoreum_A12_bc58__testmultiplegenomes.RAST.CDS.1131 | -
L threonine ammonia lyase 2 oxobutanoate forming | L-Threonine → NH3 + 2-Oxobutyrate | cytosol_0 | 4.3.1.19 | Photobacterium_phosphoreum_A12_bc58__testmultiplegenomes.RAST.CDS.656 or Photobacterium_phosphoreum_A12_bc58__testmultiplegenomes.RAST.CDS.655 | -
L-Threonine:NAD+ oxidoreductase | NAD + L-Threonine ⇌ NADH + H+ + L-2-Amino-acetoacetate | cytosol_0 | 1.1.1.103 | Photobacterium_phosphoreum_A12_bc58__testmultiplegenomes.RAST.CDS.2155 | -
L threonine acetaldehyde lyase glycine forming | L-Threonine ⇌ Glycine + Acetaldehyde | cytosol_0 | 4.1.2.5 | Photobacterium_phosphoreum_A12_bc58__testmultiplegenomes.RAST.CDS.3473 or Photobacterium_phosphoreum_A12_bc58__testmultiplegenomes.RAST.CDS.4767 | -
5,10-Methylenetetrahydrofolate:glycine hydroxymethyltransferase | H2O + Glycine + 5-10-Methylenetetrahydrofolate ⇌ L-Serine + Tetrahydrofolate | cytosol_0 | 2.1.2.1 | Photobacterium_phosphoreum_A12_bc58__testmultiplegenomes.RAST.CDS.1362 or Photobacterium_phosphoreum_A12_bc58__testmultiplegenomes.RAST.CDS.1363 | -
L-serine ammonia-lyase | L-Serine → NH3 + Pyruvate | cytosol_0 | 4.2.1.13, 4.3.1.17, 4.3.1.19 | (Photobacterium_phosphoreum_A12_bc58__testmultiplegenomes.RAST.CDS.1880 and Photobacterium_phosphoreum_A12_bc58__testmultiplegenomes.RAST.CDS.1880) or (Photobacterium_phosphoreum_A12_bc58__testmultiplegenomes.RAST.CDS.656 or Photobacterium_phosphoreum_A12_bc58__testmultiplegenomes.RAST.CDS.655) | -
L serine hydro lyase adding 1 C indol 3 ylglycerol 3 phosphate L tryptophan and glyceraldehyde 3 phosphate forming | L-Serine + Indoleglycerol phosphate → H2O + L-Tryptophan + Glyceraldehyde3-phosphate | cytosol_0 | 4.2.1.20 | Photobacterium_phosphoreum_A12_bc58__testmultiplegenomes.RAST.CDS.1788 and Photobacterium_phosphoreum_A12_bc58__testmultiplegenomes.RAST.CDS.1789 | -
S aminomethyldihydrolipoylprotein 6S tetrahydrofolate aminomethyltransferase ammonia forming | Tetrahydrofolate + S-Aminomethyldihydrolipoylprotein → NH3 + 5-10-Methylenetetrahydrofolate + Dihydrolipolprotein | cytosol_0 | 2.1.2.10 | (Photobacterium_phosphoreum_A12_bc58__testmultiplegenomes.RAST.CDS.87 or Photobacterium_phosphoreum_A12_bc58__testmultiplegenomes.RAST.CDS.4511) and Photobacterium_phosphoreum_A12_bc58__testmultiplegenomes.RAST.CDS.4512 | -
glycine lipoylprotein oxidoreductase decarboxylating and acceptor aminomethylating | Glycine + H+ + Lipoylprotein → CO2 + S-Aminomethyldihydrolipoylprotein | cytosol_0 | 1.4.4.2 | Photobacterium_phosphoreum_A12_bc58__testmultiplegenomes.RAST.CDS.4509 or Photobacterium_phosphoreum_A12_bc58__testmultiplegenomes.RAST.CDS.4510 | -
L-Allothreonine acetaldehyde-lyase | L-Allothreonine ⇌ Glycine + Acetaldehyde | cytosol_0 | 4.1.2.48, 4.1.2.49, 4.1.2.5 | Photobacterium_phosphoreum_A12_bc58__testmultiplegenomes.RAST.CDS.4767 or Photobacterium_phosphoreum_A12_bc58__testmultiplegenomes.RAST.CDS.3473 | -
Acetyl CoA glycine C acetyltransferase | Acetyl-CoA + Glycine → CoA + L-2-Amino-acetoacetate | cytosol_0 | 2.3.1.29 | Photobacterium_phosphoreum_A12_bc58__testmultiplegenomes.RAST.CDS.2154 | -
Succinyl-CoA:glycine C-succinyl-transferase(decarboxylating) | H+ + Glycine + Succinyl-CoA → 5-Aminolevulinate + CoA + CO2 | cytosol_0 | 2.3.1.37 | unknown gene | -
O phospho L serine phosphohydrolase | H2O + phosphoserine → Phosphate + L-Serine | cytosol_0 | 3.1.3.3 | Photobacterium_phosphoreum_A12_bc58__testmultiplegenomes.RAST.CDS.1221 or Photobacterium_phosphoreum_A12_bc58__testmultiplegenomes.RAST.CDS.3680 or Photobacterium_phosphoreum_A12_bc58__testmultiplegenomes.RAST.CDS.1222 | -
choline dehydrogenase | NAD + Choline ⇌ NADH + H+ + Betaine aldehyde | cytosol_0 | 1.1.1.1 | Photobacterium_phosphoreum_A12_bc58__testmultiplegenomes.RAST.CDS.104 or Photobacterium_phosphoreum_A12_bc58__testmultiplegenomes.RAST.CDS.1724 or Photobacterium_phosphoreum_A12_bc58__testmultiplegenomes.RAST.CDS.3998 or Photobacterium_phosphoreum_A12_bc58__testmultiplegenomes.RAST.CDS.1776 or Photobacterium_phosphoreum_A12_bc58__testmultiplegenomes.RAST.CDS.109 or Photobacterium_phosphoreum_A12_bc58__testmultiplegenomes.RAST.CDS.1723 | -